Tetrahydrofolate biosynthesis in Euzebya pacifica

Class: Cofactor biosynthesis. Proteins placed by automatic annotation (unreviewed entries).

Sub-pathway: 2-amino-4-hydroxy-6-hydroxymethyl-7,8-dihydropteridine diphosphate from 7,8-dihydroneopterin triphosphate
Step 3 of 4: dihydroneopterin aldolase (EC 4.1.2.25). Genes: DVS28_a4106 (A0A346Y2S6)
  7,8-dihydroneopterin = 6-hydroxymethyl-7,8-dihydropterin + glycolaldehyde [RHEA:10540]
Step 4 of 4: 2-amino-4-hydroxy-6-hydroxymethyldihydropteridine diphosphokinase (EC 2.7.6.3). Genes: DVS28_a4105 (A0A346Y2S5)
  6-hydroxymethyl-7,8-dihydropterin + ATP = (7,8-dihydropterin-6-yl)methyl diphosphate + AMP + H(+) [RHEA:11412]

Not placed at a step:
Other members. Genes: DVS28_a4678 (A0A346Y4E2)
